# Lipopolysaccharide biosynthesis - Dechloromonas sp. HYN0024
KEGG pathway dey00540
Organism: Dechloromonas sp. HYN0024 (Prokaryotes > Bacteria > Betaproteobacteria > Dechloromonas)
The steps and any description are KEGG's general ones. This genome's genes are matched to them by orthology.
Class: Metabolism > Glycan biosynthesis and metabolism

Lipopolysaccharide (LPS) is the major component of the outer membrane of Gram-negative bacteria consisting of three domains: a hydrophobic anchor called lipid A, a non-repeating core oligosaccharide (OS) and a repetitive glycan polymer called O-antigen or O-polysaccharide (O-PS). The enzymes for the biosynthesis of lipid A are well conserved among Gram-negative bacterial species. The core OS connecting lipid A with O-antigen is divided into inner and outer parts. Five core types, K-12 and R1-R4, are identified in Escherichia coli, with the common inner part composed of Kdo (ketodeoxyoctulosonic acid) and Hep (heptose) residues and the outer part made of various sugar residues. O-antigen is the most variable part used for serotyping of pathogenic Escherichia coli, where about 170 types are known. All three domains are involved in toxicity, pathogenicity, antimicrobial resistance and other activities.

## KDO2-lipid A biosynthesis, Raetz pathway, LpxL-LpxM type (module M00060, partly present)
(1) UDP-N-acetyl-alpha-D-glucosamine => UDP-3-O-(3-hydroxytetradecanoyl)-N-acetylglucosamine. (3R)-3-Hydroxytetradecanoyl-[acyl-carrier protein] + UDP-N-acetyl-alpha-D-glucosamine <=> Acyl-carrier protein + UDP-3-O-(3-hydroxytetradecanoyl)-N-acetylglucosamine (R04567, EC 2.3.1.129). Catalysed by UDP-N-acetylglucosamine acyltransferase: HYN24_08340.
(2) UDP-3-O-(3-hydroxytetradecanoyl)-N-acetylglucosamine => UDP-3-O-(3-hydroxytetradecanoyl)-D-glucosamine. UDP-3-O-(3-hydroxytetradecanoyl)-N-acetylglucosamine + H2O <=> UDP-3-O-(3-hydroxytetradecanoyl)-D-glucosamine + Acetate (R04587, EC 3.5.1.108). Catalysed by UDP-3-O-[3-hydroxymyristoyl] N-acetylglucosamine deacetylase: HYN24_12825.
(3) UDP-3-O-(3-hydroxytetradecanoyl)-D-glucosamine => UDP-2,3-bis(3-hydroxytetradecanoyl)glucosamine. UDP-3-O-(3-hydroxytetradecanoyl)-D-glucosamine + (3R)-3-Hydroxytetradecanoyl-[acyl-carrier protein] <=> UDP-2,3-bis(3-hydroxytetradecanoyl)glucosamine + Acyl-carrier protein (R04550, EC 2.3.1.191). Catalysed by UDP-3-O-[3-hydroxymyristoyl] glucosamine N-acyltransferase: lpxD (HYN24_08350).
(4) UDP-2,3-bis(3-hydroxytetradecanoyl)glucosamine => Lipid X. UDP-2,3-bis(3-hydroxytetradecanoyl)glucosamine + H2O <=> UMP + Lipid X (R04549, EC 3.6.1.54). Catalysed by UDP-2,3-diacylglucosamine hydrolase: HYN24_11360.
(5) UDP-2,3-bis(3-hydroxytetradecanoyl)glucosamine + Lipid X => Lipid A disaccharide. UDP-2,3-bis(3-hydroxytetradecanoyl)glucosamine + Lipid X <=> UDP + Lipid A disaccharide (R04606, EC 2.4.1.182). Catalysed by lipid-A-disaccharide synthase: HYN24_08335.
(6) Lipid A disaccharide => 2,3,2'3'-Tetrakis(3-hydroxytetradecanoyl)-D-glucosaminyl-1,6-beta-D-glucosamine 1,4'-bisphosphate. ATP + Lipid A disaccharide <=> ADP + 2,3,2'3'-Tetrakis(3-hydroxytetradecanoyl)-D-glucosaminyl-1,6-beta-D-glucosamine 1,4'-bisphosphate (R04657, EC 2.7.1.130). Catalysed by tetraacyldisaccharide 4'-kinase: HYN24_03995.
(7) 2,3,2'3'-Tetrakis(3-hydroxytetradecanoyl)-D-glucosaminyl-1,6-beta-D-glucosamine 1,4'-bisphosphate => 3-Deoxy-D-manno-octulosonyl-lipid IV(A). 2,3,2'3'-Tetrakis(3-hydroxytetradecanoyl)-D-glucosaminyl-1,6-beta-D-glucosamine 1,4'-bisphosphate + CMP-3-deoxy-D-manno-octulosonate <=> 3-Deoxy-D-manno-octulosonyl-lipid IV(A) + CMP (R04658, EC 2.4.99.12). Catalysed by 3-deoxy-D-manno-octulosonic-acid transferase: HYN24_14685.
(8) 3-Deoxy-D-manno-octulosonyl-lipid IV(A) => KDO2-lipid IVA. 3-Deoxy-D-manno-octulosonyl-lipid IV(A) + CMP-3-deoxy-D-manno-octulosonate <=> KDO2-lipid IVA + CMP (R05074, EC 2.4.99.13). Catalysed by 3-deoxy-D-manno-octulosonic-acid transferase: HYN24_14685.
(9) KDO2-lipid IVA => Lauroyl-KDO2-lipid IV(A). Dodecanoyl-[acyl-carrier protein] + KDO2-lipid IVA <=> Lauroyl-KDO2-lipid IV(A) + Acyl-carrier protein (R05146, EC 2.3.1.241). Catalysed by Kdo2-lipid IVA lauroyltransferase/acyltransferase: HYN24_00965.
(10) Lauroyl-KDO2-lipid IV(A) => KDO2-lipid A. Reaction R05075. No gene is listed for this step.

## Further reactions
  Octadecanoyl-[acyl-carrier protein] + H. pylori KDO2-lipid IVA <=> Stearoyl-KDO2-lipid IVA + Acyl-carrier protein (R12193, EC 2.3.1.-). Catalysed by Kdo2-lipid IVA lauroyltransferase/acyltransferase: HYN24_00965.
  3-Deoxy-D-manno-octulosonyl-lipid IV(A) + CMP-3-deoxy-D-manno-octulosonate <=> Di[3-deoxy-D-manno-octulosonyl]-lipid IV(A) + CMP (R06285, EC 2.4.99.13). Catalysed by 3-deoxy-D-manno-octulosonic-acid transferase: HYN24_14685.

## Other genes on the map
  HYN24_00970: lipid
  waaC (HYN24_14690): lipopolysaccharide heptosyltransferase I [K02841; EC 2.4.99.23]
  waaF (HYN24_11895): lipopolysaccharide heptosyltransferase II [K02843; EC 2.4.99.24]
  HYN24_00810: glycosyltransferase family 9 protein [K02849; EC 2.4.99.25]
